DNA replication in Marinomonas polaris DSM 16579

Class: Genetic information processing. Proteins placed by automatic annotation (unreviewed entries).

Member: ribonucleoside-diphosphate reductase (EC 1.17.4.1). Genes: SAMN02745753_00521 (A0A1M4UZB0)
  a 2'-deoxyribonucleoside 5'-diphosphate + [thioredoxin]-disulfide + H2O = a ribonucleoside 5'-diphosphate + [thioredoxin]-dithiol [RHEA:23252]
Other members. Genes: SAMN02745753_00522 (A0A1M4UZF2)
